164.5 (emmamglass/ProbioticsAndWomensHealth): Folate biosynthesis
Organism: Treponema pectinovorum
13 reactions and 9 genes.
The model file names no subsystems; reactions are grouped by the subsystem or pathway that their identifiers have in BiGG, VMH, KEGG or MetaCyc, so a group may be only a fragment of its pathway.
Identifiers like taa:NMY3_00502 are KEGG genes, often of other species, which seem to stand in for this genome's matching genes.

- 2-amino-4-oxo-4,7-dihydro-3H-pyrrolo[2,3-d]pyrimidine-5-carboxylate + ATP + NH3 → 7-Cyano-7-deazaguanine + H2O + ADP + Phosphate + H+ in the cytosol. 7-carboxy-7-carbaguanine:ammonia ligase (ADP-forming) (EC 6.3.4.20), encoded by taa:NMY3_00502.
- H2O + GTP → 8-amino-2,12,12-trihydroxy-4,4a,5a,6,9,10,11,11a,12,12a-decahydro-[1,3,2]dioxaphosphinino[4',5':5,6]pyrano[3,2-g]pteridine 2-oxide + PPi + H+ in the cytosol. Molybdenum Cofactor Biosynthesis Protein 1 (EC 4.1.99.18), encoded by tpe:Tpen_0597 or dsd:GD606_03220.
- H2O + GTP → Formamidopyrimidine nucleoside triphosphate + H+ in the cytosol. Gtp 8,9-Hydrolase (EC 3.5.4.16), encoded by tbe:Trebr_0627.
- H2O + Formamidopyrimidine nucleoside triphosphate ⇌ 2,5-Diaminopyrimidine nucleoside triphosphate + Formate + H+ in the cytosol. Formamidopyrimidine Nucleoside Triphosphate Amidohydrolase (EC 3.5.4.16), encoded by tbe:Trebr_0627.
- 2,5-Diaminopyrimidine nucleoside triphosphate ⇌ 2,5-Diamino-6-(5'-triphosphoryl-3',4'-trihydroxy-2'-oxopentyl)- amino-4-oxopyrimidine in the cytosol. 2,5-Diaminopyrimidine Nucleoside Triphosphate Mutase (EC 3.5.4.16), encoded by tbe:Trebr_0627.
- 2,5-Diamino-6-(5'-triphosphoryl-3',4'-trihydroxy-2'-oxopentyl)- amino-4-oxopyrimidine → H2O + 7,8-Dihydroneopterin 3'-triphosphate in the cytosol. 2-Amino-4-Hydroxy-6-(Erythro-1,2,3-Trihydroxypropyl) Dihydropteridine Triphosphate Hydrolase (EC 3.5.4.16), encoded by tbe:Trebr_0627.
- 7,8-Dihydroneopterin 3'-triphosphate + H2O → Dihydroneopterin phosphate + PPi + H+ in the cytosol. Dihydroneopterin triphosphate pyrophosphatase (EC 3.6.1.-, 3.6.1.67), encoded by asa:ASA_2328.
- 7,8-Dihydroneopterin 3'-triphosphate ⇌ Triphosphate + 6-Pyruvoyltetrahydropterin in the cytosol. 2-Amino-4-Hydroxy-6-(Erythro-1,2,3-Trihydroxypropyl) Dihydropteridine Triphosphate Lyase (EC 4.2.3.12), encoded by tsu:Tresu_0491.
- H2O + 7,8-Dihydroneopterin 3'-triphosphate ⇌ 2-amino-4-oxo-3,4,5,6,7,8-hexahydropteridine-6-carboxylate + H+ + Acetaldehyde + Triphosphate in the cytosol. 7,8-Dihydroneopterin 3'-Triphosphate Acetaldehyde-Lyase (6-Carboxy-5,6,7,8-Tetrahydropterin And Triphosphate-Forming) (EC 4.1.2.50), encoded by tsu:Tresu_0491.
- 6-hydroxymethyl dihydropterin + ATP ⇌ 2-Amino-4-hydroxy-6-hydroxymethyl-7-8-dihydropteridinediphosphate + AMP + 2 H+ in the cytosol. 2-amino-4-hydroxy-6-hydroxymethyldihydropteridine diphosphokinase (EC 2.7.6.3), encoded by tbe:Trebr_1725.
- ABEE + 2-Amino-4-hydroxy-6-hydroxymethyl-7-8-dihydropteridinediphosphate → PPi + Dihydropteroate in the cytosol. (2-amino-4-hydroxy-7,8-dihydropteridin-6-yl)methyl-diphosphate:4-aminobenzoate 2-amino-4-hydroxydihydropteridine-6-methenyltransferase (EC 2.5.1.15), encoded by tsu:Tresu_1151.
- Dihydropteroate + ATP + L-Glutamate → Dihydrofolate + ADP + Phosphate + H+ in the cytosol. 7,8-dihydrofolate synthetase (EC 6.3.2.12, 6.3.2.17), encoded by tsu:Tresu_1257.
- ABEE + 6-hydroxymethyl dihydropterin ⇌ H2O + Dihydropteroate in the cytosol. 2-Amino-4-hydroxy-6-hydroxymethyl-7,8-dihydropteridine:4- (EC 2.5.1.15), encoded by tsu:Tresu_1151.

Genes: taa:NMY3_00502, tpe:Tpen_0597, dsd:GD606_03220, asa:ASA_2328, tbe:Trebr_0627, tsu:Tresu_1257, tsu:Tresu_0491, tbe:Trebr_1725, tsu:Tresu_1151